NAD de novo biosynthesis I (from aspartate)

Organism: Zea mays B97
Source: MaizeGDB_E2P2_B97 E2P2 pathway table (computationally predicted pathway/genome database)

Reaction steps:
1. L-aspartate + dioxygen => H+ + 2-iminosuccinate + hydrogen peroxide (EC 1.4.3.16; L-ASPARTATE-OXID-RXN)
   enzyme: L-aspartate oxidase, encoded by Zm00018ab240440
2. 2-iminosuccinate + glycerone phosphate => quinolinate + 2 H2O + phosphate (EC 2.5.1.72; QUINOLINATE-SYNTHA-RXN)
   enzyme: quinolinate synthase, encoded by Zm00018ab134120
3. 5-phospho-α-D-ribose 1-diphosphate + quinolinate + 2 H+ => β-nicotinate D-ribonucleotide + diphosphate + CO2 (EC 2.4.2.19; QUINOPRIBOTRANS-RXN)
   enzyme: nicotinate-nucleotide diphosphorylase (carboxylating), encoded by Zm00018ab106990, Zm00018ab336350
4. β-nicotinate D-ribonucleotide + ATP + H+ => nicotinate adenine dinucleotide + diphosphate (EC 2.7.7.18; NICONUCADENYLYLTRAN-RXN)
   enzyme: nicotinate-nucleotide adenylyltransferase, encoded by Zm00018ab198820
5. ammonium + ATP + nicotinate adenine dinucleotide => H+ + AMP + diphosphate + NAD+ (EC 6.3.1.5; NAD-SYNTH-NH3-RXN)
   no enzyme is linked to this step in the database
6. ATP + nicotinate adenine dinucleotide + L-glutamine + H2O => H+ + L-glutamate + AMP + diphosphate + NAD+ (EC 6.3.5.1; NAD-SYNTH-GLN-RXN)
   enzyme: NAD(+) synthase (glutamine-hydrolyzing), encoded by Zm00018ab097330
   follows step 4

Genes (6): Zm00018ab240440, Zm00018ab134120, Zm00018ab106990, Zm00018ab336350, Zm00018ab198820, Zm00018ab097330

Identifier: PYRIDNUCSYN-PWY
Synonyms: nicotinamide adenine dinucleotide biosynthesis
Pathway class: NAD Biosynthesis
Evidence in the reference record: experimental

Summary (from the reference record of this pathway):
General background Nicotinamide adenine dinucleotide (NAD) and its phosphorylated derivative, nicotinamide adenine dinucleotide phosphate (NADP) are two of the most important coenzymes in redox reactions in the cell. Generally, NAD is involved in catabolic reactions, while NADP is involved in anabolic reactions. Because of the positive charge on the nitrogen atom in the nicotinamide ring, the oxidized forms of these compounds are often depicted as NAD+ and NADP+, respectively. Most oxidation reactions in cells are accomplished by the removal of hydrogen atoms. In reactions where NAD or NADP participate, two hydrogen atoms are typically removed from the substrate. During the reduction of NAD+ (or NADP+) the molecule acquires two electrons and one proton, while the second proton is released into the medium. Thus a typical reaction involving NAD is in the form: NAD+ + 2H -> NADH + H+ Additional roles for NAD in the cell have been suggested, including involvement in transcriptional regulation, longevity, and age-associated diseases. In yeast, it has been shown that NAD affects longevity and transcriptional silencing through the regulation of the Sir2p family of NAD-dependent deacetylases [PMID 12648681, 14724176]. NAD is synthesized via two major pathway families in both prokaryotic and eukaryotic systems; the de novo pathway, and the salvage pathway. About this pathway As a general rule, most prokaryotes utilize the aspartate de novo pathway, in which the nicotinate moiety of NAD is synthesized from aspartate [PMID 11153263], while in eukaryotes, the de novo pathway starts with tryptophan [PMID 12062417] (NAD de novo biosynthesis II (from tryptophan)). The first attempt to elucidate a procaryotic pathway to NAD was reported by Ortega and Brown in 1960 [PMID 13731310]. They implicated (incorrectly) glycerol and a dicarboxylic acid as precursors in the synthesis of the pyridine ring of NAD in E. coli. Subsequent work by Chandler et al. [PMID 4321550] established that L-aspartate is the dicarboxylic acid precursor. Suzuki et al., in 1973, established that the three carbon precursor is dihydroxyacetone phosphate (DHAP) and not glycerol [PMID 4351074]. In addition, Andreoli et al demonstrated that quinolinate was a key intermediate in this pathway [PMID 14013029]. Eventually it became clear that quinolinate is indeed a precursor, not only in this pathway, but in all known NAD biosynthetic pathways. In plants: In plants current evidence strongly supports the NAD biosynthetic route from L-aspartate. However, the finding of gene homologs encoding enzymes of the early steps in the kynurenine pathway (NAD de novo biosynthesis II (from tryptophan) in the genome sequence of rice (Oryza sativa) does not rule out this pathway in monocotyledones and remains to be further investigated [PMID 16698895] [PMID 14977569]. The genome of the dicotyledonous plant Arabidopsis thaliana contains homologs to all genes that encode enzymatic steps in the corresponding bacterial pathway (this pathway). Many of those homologous sequences are found in cDNA databases [PMID 14593172] which indicates their transcription and functional role as protein encoding genes. The first reaction is the conversion of L-aspartate to iminoaspartate catalyzed by the L-aspartate oxidase (AO). This enzyme has been partially purified from cotton [PMID 6338879]. The cDNA has also been isolated from Arabidopsis thaliana and its molecular function confirmed through functional complementation of L-aspartate oxidase deficient E. coli mutants (nadB-) [PMID 16698895]. It should be pointed out that the catalyzed reaction differs from the enzyme of the same name, assigned to EC 1.4.3.16, which deaminates L-aspartate forming oxaloacetate and NH3. Comparable to the L-aspartate oxidase of Arabidopsis thaliana the quinolinate synthase (QS) of this plant has been identified using a genomic approach. It could be demonstrated that the recombinant protein complemented quinolinate synthase deficient E. coli mutants (nadA-) as well as the embryo-lethal phenotype of the homozygous allele in Arabidopsis [PMID 16698895]. The third reaction in the early steps of NAD biosynthesis from L-aspartate is catalyzed by quinolinate phosphoribosyltransferase (QPRtase) which has been isolated and characterized from different plants [PMID 4422841] [PMID 11198422] [PMID 16698895]. The enzyme catalyzes the formation of nicotinate mononucleotide (NaMN) the first intermediate that is also a component of the NAD recycling cycle [PMID 16714307]. The activity of the last two enzymes of the pathway, nicotinic-acid mononucleotide adenylyltransferase (NaMN-AT) and NAD synthase (NAD-S) has been determined in tobacco. For Arabidopsis thaliana those enzymes have been shown to exist as homologs in the genome, each of them encoded by a single gene [PMID 16698895] [PMID 14977569] but their biochemical function remains to be confirmed.
